Organism: Pan paniscus
Source: Rat Genome Database Pathway Ontology annotations
Evidence codes: ISO sequence orthology

Genes annotated directly (2):
- DNAJC6 (DnaJ heat shock protein family (Hsp40) member C6): ISO PMID:25302295
- SYNJ1 (synaptojanin 1): ISO PMID:25302295

Pathway: altered clathrin-dependent synaptic vesicle endocytosis
Alterations in any of the mechanisms underlying the clathrin-dependent endocytosis of synaptic vesicles.
Identifier: PW:0002433
Parent terms: is a altered synaptic vesicle endocytosis pathway; is a clathrin-dependent synaptic vesicle endocytosis
